Glycine biosynthesis in Hyunsoonleella flava

Class: Amino-acid biosynthesis. Proteins placed by automatic annotation (unreviewed entries).

Sub-pathway: glycine from L-serine
Step 1 of 1: glycine hydroxymethyltransferase (EC 2.1.2.1). Genes: glyA (EYD45_00405, A0A4Q9FHH7)
  (6R)-5,10-methylene-5,6,7,8-tetrahydrofolate + glycine + H2O = (6S)-5,6,7,8-tetrahydrofolate + L-serine [RHEA:15481]
